Valine, leucine and isoleucine degradation - Pseudomonas cucumis
KEGG pathway pcuc00280
Organism: Pseudomonas cucumis (Prokaryotes > Bacteria > other Gammaproteobacteria > Pseudomonas)
Genes are placed on KEGG's reference pathway by orthology. The organism may not use every step.
Only part of this genome's gene assignments is listed here.
Class: Metabolism > Amino acid metabolism

[Leucine degradation, leucine => acetoacetate + acetyl-CoA (module M00036, complete in this genome)]
Step 1: L-Leucine <=> 4-Methyl-2-oxopentanoate. L-Leucine + 2-Oxoglutarate <=> 4-Methyl-2-oxopentanoate + L-Glutamate (R01090, EC 2.6.1.42). Catalysed by branched-chain amino acid aminotransferase: PSH97_12235.
Step 2: 4-Methyl-2-oxopentanoate + Enzyme N6-(lipoyl)lysine => [Dihydrolipoyllysine-residue (2-methylpropanoyl)transferase] S-(3-methylbutanoyl)dihydrolipoyllysine. 4-Methyl-2-oxopentanoate + Thiamin diphosphate <=> 3-Methyl-1-hydroxybutyl-ThPP + CO2 (R07601, EC 1.2.4.4). Catalysed by 2-oxoisovalerate dehydrogenase E1 component subunit alpha: pdhA (PSH97_04465), PSH97_12255; 2-oxoisovalerate dehydrogenase E1 component subunit beta: PSH97_04470, PSH97_12250. Then: 3-Methyl-1-hydroxybutyl-ThPP + Enzyme N6-(lipoyl)lysine <=> [Dihydrolipoyllysine-residue (2-methylpropanoyl)transferase] S-(3-methylbutanoyl)dihydrolipoyllysine + Thiamin diphosphate (R07602, EC 1.2.4.4). Catalysed by 2-oxoisovalerate dehydrogenase E1 component subunit alpha: pdhA, PSH97_12255; 2-oxoisovalerate dehydrogenase E1 component subunit beta: PSH97_04470, PSH97_12250.
Step 3: [Dihydrolipoyllysine-residue (2-methylpropanoyl)transferase] S-(3-methylbutanoyl)dihydrolipoyllysine => 3-Methylbutanoyl-CoA + Enzyme N6-(dihydrolipoyl)lysine. 3-Methylbutanoyl-CoA + Enzyme N6-(dihydrolipoyl)lysine <=> CoA + [Dihydrolipoyllysine-residue (2-methylpropanoyl)transferase] S-(3-methylbutanoyl)dihydrolipoyllysine (R04097, EC 2.3.1.168). Catalysed by 2-oxoisovalerate dehydrogenase E2 component (dihydrolipoyl transacylase): PSH97_04475, PSH97_12245.
Step 4: Enzyme N6-(dihydrolipoyl)lysine => Enzyme N6-(lipoyl)lysine. Enzyme N6-(dihydrolipoyl)lysine + NAD+ <=> Enzyme N6-(lipoyl)lysine + NADH + H+ (R07618, EC 1.8.1.4). Catalysed by dihydrolipoyl dehydrogenase: lpdA (PSH97_08325), lpdA (PSH97_12240), lpdA (PSH97_28210).
Step 5: From the product of step 3: 3-Methylbutanoyl-CoA => 3-Methylcrotonyl-CoA. 3-Methylbutanoyl-CoA + FAD <=> 3-Methylcrotonyl-CoA + FADH2 (R04095, EC 1.3.8.4, 1.3.8.7). Catalysed by acyl-CoA dehydrogenase: PSH97_09385, PSH97_18565; isovaleryl-CoA dehydrogenase: PSH97_18590.
Step 6: 3-Methylcrotonyl-CoA => 3-Methylglutaconyl-CoA. ATP + 3-Methylcrotonyl-CoA + HCO3- <=> ADP + Orthophosphate + 3-Methylglutaconyl-CoA (R04138, EC 6.4.1.4). Catalysed by 3-methylcrotonyl-CoA carboxylase alpha subunit: PSH97_18605; 3-methylcrotonyl-CoA carboxylase beta subunit: PSH97_18595.
Step 7: 3-Methylglutaconyl-CoA <=> (S)-3-Hydroxy-3-methylglutaryl-CoA. (S)-3-Hydroxy-3-methylglutaryl-CoA <=> 3-Methylglutaconyl-CoA + H2O (R02085, EC 4.2.1.18). Catalysed by methylglutaconyl-CoA hydratase: PSH97_18600.
Step 8: (S)-3-Hydroxy-3-methylglutaryl-CoA => Acetoacetate. (S)-3-Hydroxy-3-methylglutaryl-CoA <=> Acetyl-CoA + Acetoacetate (R01360, EC 4.1.3.4). Catalysed by hydroxymethylglutaryl-CoA lyase: PSH97_18580.

[Further reactions]
(S)-Methylmalonyl-CoA <=> (R)-Methylmalonyl-CoA. (R)-Methylmalonyl-CoA <=> (S)-Methylmalonyl-CoA (R02765, EC 5.1.99.1). Catalysed by methylmalonyl-CoA/ethylmalonyl-CoA epimerase: PSH97_18010.
L-Leucine <=> 4-Methyl-2-oxopentanoate. L-Leucine + H2O + NAD+ <=> 4-Methyl-2-oxopentanoate + Ammonia + NADH + H+ (R01088, EC 1.4.1.9). Catalysed by leucine dehydrogenase: PSH97_04460.
3-Methyl-2-oxobutanoic acid + Thiamin diphosphate => 2-Methyl-1-hydroxypropyl-ThPP. 3-Methyl-2-oxobutanoic acid + Thiamin diphosphate <=> 2-Methyl-1-hydroxypropyl-ThPP + CO2 (R07599, EC 1.2.4.4). Catalysed by 2-oxoisovalerate dehydrogenase E1 component subunit alpha: pdhA, PSH97_12255; 2-oxoisovalerate dehydrogenase E1 component subunit beta: PSH97_04470, PSH97_12250.
2-Methyl-1-hydroxypropyl-ThPP + Enzyme N6-(lipoyl)lysine <=> [Dihydrolipoyllysine-residue (2-methylpropanoyl)transferase] S-(2-methylpropanoyl)dihydrolipoyllysine + Thiamin diphosphate (R07600, EC 1.2.4.4). Catalysed by 2-oxoisovalerate dehydrogenase E1 component subunit alpha: pdhA, PSH97_12255; 2-oxoisovalerate dehydrogenase E1 component subunit beta: PSH97_04470, PSH97_12250.
(S)-3-Methyl-2-oxopentanoic acid + Thiamin diphosphate => 2-Methyl-1-hydroxybutyl-ThPP. (S)-3-Methyl-2-oxopentanoic acid + Thiamin diphosphate <=> 2-Methyl-1-hydroxybutyl-ThPP + CO2 (R07603, EC 1.2.4.4). Catalysed by 2-oxoisovalerate dehydrogenase E1 component subunit alpha: pdhA, PSH97_12255; 2-oxoisovalerate dehydrogenase E1 component subunit beta: PSH97_04470, PSH97_12250.
Enzyme N6-(lipoyl)lysine + 2-Methyl-1-hydroxybutyl-ThPP => [Dihydrolipoyllysine-residue (2-methylpropanoyl)transferase] S-(2-methylbutanoyl)dihydrolipoyllysine + Thiamin diphosphate. 2-Methyl-1-hydroxybutyl-ThPP + Enzyme N6-(lipoyl)lysine <=> [Dihydrolipoyllysine-residue (2-methylpropanoyl)transferase] S-(2-methylbutanoyl)dihydrolipoyllysine + Thiamin diphosphate (R07604, EC 1.2.4.4). Catalysed by 2-oxoisovalerate dehydrogenase E1 component subunit alpha: pdhA, PSH97_12255; 2-oxoisovalerate dehydrogenase E1 component subunit beta: PSH97_04470, PSH97_12250.
[Dihydrolipoyllysine-residue (2-methylpropanoyl)transferase] S-(2-methylbutanoyl)dihydrolipoyllysine => (S)-2-Methylbutanoyl-CoA + Enzyme N6-(dihydrolipoyl)lysine. (S)-2-Methylbutanoyl-CoA + Enzyme N6-(dihydrolipoyl)lysine <=> CoA + [Dihydrolipoyllysine-residue (2-methylpropanoyl)transferase] S-(2-methylbutanoyl)dihydrolipoyllysine (R03174, EC 2.3.1.168). Catalysed by 2-oxoisovalerate dehydrogenase E2 component (dihydrolipoyl transacylase): PSH97_04475, PSH97_12245.
(S)-2-Methylbutanoyl-CoA => 2-Methylbut-2-enoyl-CoA. (S)-2-Methylbutanoyl-CoA + Acceptor <=> 2-Methylbut-2-enoyl-CoA + Reduced acceptor (R03172, EC 1.3.8.1, 1.3.8.7). Catalysed by butyryl-CoA dehydrogenase: PSH97_14435; acyl-CoA dehydrogenase: PSH97_09385, PSH97_18565.
2-Methylbut-2-enoyl-CoA => (2S,3S)-3-Hydroxy-2-methylbutanoyl-CoA. (2S,3S)-3-Hydroxy-2-methylbutanoyl-CoA <=> 2-Methylbut-2-enoyl-CoA + H2O (R04204, EC 4.2.1.17). Catalysed by enoyl-CoA hydratase: PSH97_14430; 3-hydroxyacyl-CoA dehydrogenase / enoyl-CoA hydratase / 3-hydroxybutyryl-CoA epimerase: PSH97_09025; 3-hydroxyacyl-CoA dehydrogenase / enoyl-CoA hydratase / 3-hydroxybutyryl-CoA epimerase / enoyl-CoA isomerase: fadB (PSH97_09545).
(2S,3S)-3-Hydroxy-2-methylbutanoyl-CoA <=> 2-Methylacetoacetyl-CoA. (2S,3S)-3-Hydroxy-2-methylbutanoyl-CoA + NAD+ <=> 2-Methylacetoacetyl-CoA + NADH + H+ (R04203, EC 1.1.1.35). Catalysed by 3-hydroxyacyl-CoA dehydrogenase / enoyl-CoA hydratase / 3-hydroxybutyryl-CoA epimerase: PSH97_09025; 3-hydroxyacyl-CoA dehydrogenase / enoyl-CoA hydratase / 3-hydroxybutyryl-CoA epimerase / enoyl-CoA isomerase: fadB.
2-Methylacetoacetyl-CoA => Propanoyl-CoA + Acetyl-CoA. Propanoyl-CoA + Acetyl-CoA <=> CoA + 2-Methylacetoacetyl-CoA (R00927, EC 2.3.1.16). Catalysed by acetyl-CoA acyltransferase: fadA (PSH97_09550), PSH97_20320.
Acetyl-CoA <=> Acetoacetyl-CoA. 2 Acetyl-CoA <=> CoA + Acetoacetyl-CoA (R00238, EC 2.3.1.16, 2.3.1.9). Catalysed by acetyl-CoA C-acetyltransferase: PSH97_03130, PSH97_09020, PSH97_11255, PSH97_14440, PSH97_15385, PSH97_15955; acetyl-CoA acyltransferase: fadA, PSH97_20320.
[Dihydrolipoyllysine-residue (2-methylpropanoyl)transferase] S-(2-methylpropanoyl)dihydrolipoyllysine => 2-Methylpropanoyl-CoA + Enzyme N6-(dihydrolipoyl)lysine. 2-Methylpropanoyl-CoA + Enzyme N6-(dihydrolipoyl)lysine <=> CoA + [Dihydrolipoyllysine-residue (2-methylpropanoyl)transferase] S-(2-methylpropanoyl)dihydrolipoyllysine (R02662, EC 2.3.1.168). Catalysed by 2-oxoisovalerate dehydrogenase E2 component (dihydrolipoyl transacylase): PSH97_04475, PSH97_12245.
2-Methylpropanoyl-CoA => 2-Methylprop-2-enoyl-CoA. 2-Methylpropanoyl-CoA + Acceptor <=> 2-Methylprop-2-enoyl-CoA + Reduced acceptor (R02661, EC 1.3.8.1, 1.3.8.7). Catalysed by butyryl-CoA dehydrogenase: PSH97_14435; acyl-CoA dehydrogenase: PSH97_09385, PSH97_18565.
2-Methylprop-2-enoyl-CoA => (S)-3-Hydroxyisobutyryl-CoA. 2-Methylprop-2-enoyl-CoA + H2O <=> (S)-3-Hydroxyisobutyryl-CoA (R04224, EC 4.2.1.17). Catalysed by enoyl-CoA hydratase: PSH97_14430; 3-hydroxyacyl-CoA dehydrogenase / enoyl-CoA hydratase / 3-hydroxybutyryl-CoA epimerase: PSH97_09025; 3-hydroxyacyl-CoA dehydrogenase / enoyl-CoA hydratase / 3-hydroxybutyryl-CoA epimerase / enoyl-CoA isomerase: fadB.
(S)-3-Hydroxyisobutyrate <=> (S)-Methylmalonate semialdehyde. (S)-3-Hydroxyisobutyrate + NAD+ <=> (S)-Methylmalonate semialdehyde + NADH + H+ (R05066, EC 1.1.1.31). Catalysed by 3-hydroxyisobutyrate dehydrogenase: mmsB (PSH97_03355).
(S)-Methylmalonate semialdehyde => Methylmalonate. (S)-Methylmalonate semialdehyde + NAD+ + H2O <=> Methylmalonate + NADH + H+ (R03869, EC 1.2.1.3). Catalysed by aldehyde dehydrogenase (NAD+): PSH97_10525, PSH97_15645.
3-Methylcrotonyl-CoA <=> 3-Hydroxyisovaleryl-CoA. 3-Hydroxyisovaleryl-CoA <=> 3-Methylcrotonyl-CoA + H2O (R04137, EC 4.2.1.17). Catalysed by enoyl-CoA hydratase: PSH97_14430; 3-hydroxyacyl-CoA dehydrogenase / enoyl-CoA hydratase / 3-hydroxybutyryl-CoA epimerase: PSH97_09025; 3-hydroxyacyl-CoA dehydrogenase / enoyl-CoA hydratase / 3-hydroxybutyryl-CoA epimerase / enoyl-CoA isomerase: fadB.
Acetoacetate <=> Acetoacetyl-CoA. Succinyl-CoA + Acetoacetate <=> Succinate + Acetoacetyl-CoA (R00410, EC 2.8.3.5). Catalysed by 3-oxoacid CoA-transferase subunit A: PSH97_11265; 3-oxoacid CoA-transferase subunit B: PSH97_11260.
Acetoacetate => Acetoacetyl-CoA. ATP + Acetoacetate + CoA <=> AMP + Diphosphate + Acetoacetyl-CoA (R01357, EC 6.2.1.16). Catalysed by acetoacetyl-CoA synthetase: PSH97_16265.
L-Valine <=> 3-Methyl-2-oxobutanoic acid. L-Valine + 2-Oxoglutarate <=> 3-Methyl-2-oxobutanoic acid + L-Glutamate (R01214, EC 2.6.1.42). Catalysed by branched-chain amino acid aminotransferase: PSH97_12235.
L-Valine <=> 3-Methyl-2-oxobutanoic acid. L-Valine + H2O + NAD+ <=> 3-Methyl-2-oxobutanoic acid + Ammonia + NADH + H+ (R01434, EC 1.4.1.9). Catalysed by leucine dehydrogenase: PSH97_04460.
2-Methyl-3-oxopropanoate => Propanoyl-CoA. 2-Methyl-3-oxopropanoate + CoA + NAD+ <=> Propanoyl-CoA + CO2 + NADH + H+ (R00922, EC 1.2.1.27). Catalysed by malonate-semialdehyde dehydrogenase (acetylating) / methylmalonate-semialdehyde dehydrogenase: PSH97_03285, PSH97_03350, PSH97_17300.
L-Isoleucine <=> (S)-3-Methyl-2-oxopentanoic acid. L-Isoleucine + 2-Oxoglutarate <=> (S)-3-Methyl-2-oxopentanoic acid + L-Glutamate (R02199, EC 2.6.1.42). Catalysed by branched-chain amino acid aminotransferase: PSH97_12235.
L-3-Aminoisobutanoate <=> (S)-Methylmalonate semialdehyde. L-Alanine + (S)-Methylmalonate semialdehyde <=> Pyruvate + L-3-Aminoisobutanoate (R04187, EC 2.6.1.18). Catalysed by beta-alanine--pyruvate transaminase: PSH97_03280.
L-3-Aminoisobutanoate <=> (S)-Methylmalonate semialdehyde. L-3-Aminoisobutanoate + 2-Oxoglutarate <=> (S)-Methylmalonate semialdehyde + L-Glutamate (R04188, EC 2.6.1.22). Catalysed by 4-aminobutyrate aminotransferase / (S)-3-amino-2-methylpropionate transaminase / 5-aminovalerate transaminase: gabT (PSH97_15550).

[Modules complete in this genome]
Leucine degradation, leucine => acetoacetate + acetyl-CoA (M00036)
